Pathway: Amino sugar and nucleotide sugar metabolism - Candidatus Nesciobacter abundans
KEGG pathway nabu00520
Organism: Candidatus Nesciobacter abundans (Prokaryotes > Bacteria > Alphaproteobacteria > Nesciobacter)
Derived from the reference map by orthology, which does not show that the pathway is active here.
Only part of this genome's gene assignments is listed here.
Class: Metabolism > Glycan biosynthesis and metabolism

Reactions:
* D-Fructose 6-phosphate => D-Glucosamine 6-phosphate. L-Glutamine + D-Fructose 6-phosphate <=> L-Glutamate + D-Glucosamine 6-phosphate (R00768, EC 2.6.1.16). Catalysed by glutamine---fructose-6-phosphate transaminase (isomerizing): glmS (FZC36_02525).
* UDP-N-acetyl-3-(1-carboxyvinyl)-D-glucosamine => UDP-N-acetylmuramate. UDP-N-acetylmuramate + NAD+ <=> UDP-N-acetyl-3-(1-carboxyvinyl)-D-glucosamine + NADH + H+ (R03191, EC 1.3.1.98). Catalysed by UDP-N-acetylmuramate dehydrogenase: murB (FZC36_00080).
* UDP-N-acetyl-3-(1-carboxyvinyl)-D-glucosamine => UDP-N-acetylmuramate. UDP-N-acetylmuramate + NADP+ <=> UDP-N-acetyl-3-(1-carboxyvinyl)-D-glucosamine + NADPH + H+ (R03192, EC 1.3.1.98). Catalysed by UDP-N-acetylmuramate dehydrogenase: murB.
* D-Mannose 6-phosphate <=> D-Mannose 1-phosphate (R01818, EC 5.4.2.8). Catalysed by phosphomannomutase: FZC36_01410.
